One subsystem of EMBL GEMs Amycolatopsis balhimycina FH 1894 DSM 44591, a genome-scale metabolic model of Amycolatopsis balhimycina FH 1894 DSM 44591: 4 reactions and 3 genes.
The model file names no subsystems; reactions are grouped by the subsystem or pathway that their identifiers have in BiGG, VMH, KEGG or MetaCyc, so a group may be only a fragment of its pathway.

- Alpha-D-Galactose 1-phosphate + H+ + UTP <-> Diphosphate + UDPgalactose in the cytosol. Galactose 1 phosphate uridylyltransferase (EC 2.7.7.64), encoded by WP_020641507.1.
- H2O + Raffinose -> D-Galactose + Sucrose in the cytosol. Raffinose galactohydrolase (EC 3.2.1.22), encoded by WP_020639906.1.
- H2O + Tryptophanyl-beta-D-glucuronide -> D-Glucuronate + H+ + L-Tryptophan in the cytosol. Beta-glucuronidase (tryptophanyl), encoded by WP_026468336.1.
- L-Tryptophan + UDP-D-glucuronate <-> UDP + Tryptophanyl-beta-D-glucuronide in the cytosol. Glucuronosyltransferase (tryptophanyl), no gene assigned.

Subsystem: Galactose metabolism